A KEGG organism pathway
Organism: Rasiella rasia (Prokaryotes > Bacteria > Bacteroidota > Rasiella)
Genes are placed on KEGG's reference pathway by orthology. The organism may not use every step.
Only part of this genome's gene assignments is listed here.

Reactions:
- GTP => 2,5-Diamino-6-(5-phospho-D-ribosylamino)pyrimidin-4(3H)-one. GTP + 4 H2O <=> Formate + 2,5-Diamino-6-(5-phospho-D-ribosylamino)pyrimidin-4(3H)-one + 2 Orthophosphate (R00425, EC 3.5.4.25). Catalysed by 3,4-dihydroxy 2-butanone 4-phosphate synthase / GTP cyclohydrolase II: ribB (G5B37_04680).
- 2,5-Diamino-6-(5-phospho-D-ribosylamino)pyrimidin-4(3H)-one => 5-Amino-6-(5'-phosphoribosylamino)uracil. 2,5-Diamino-6-(5-phospho-D-ribosylamino)pyrimidin-4(3H)-one + H2O <=> 5-Amino-6-(5'-phosphoribosylamino)uracil + Ammonia (R03459, EC 3.5.4.26). Catalysed by diaminohydroxyphosphoribosylaminopyrimidine deaminase / 5-amino-6-(5-phosphoribosylamino)uracil reductase: ribD (G5B37_14390).
- 5-Amino-6-(5'-phosphoribosylamino)uracil => 5-Amino-6-(5'-phospho-D-ribitylamino)uracil. 5-Amino-6-(5'-phospho-D-ribitylamino)uracil + NADP+ <=> 5-Amino-6-(5'-phosphoribosylamino)uracil + NADPH + H+ (R03458, EC 1.1.1.193). Catalysed by diaminohydroxyphosphoribosylaminopyrimidine deaminase / 5-amino-6-(5-phosphoribosylamino)uracil reductase: ribD.
- D-Ribulose 5-phosphate => L-3,4-Dihydroxybutan-2-one 4-phosphate. D-Ribulose 5-phosphate <=> L-3,4-Dihydroxybutan-2-one 4-phosphate + Formate (R07281, EC 4.1.99.12). Catalysed by 3,4-dihydroxy 2-butanone 4-phosphate synthase / GTP cyclohydrolase II: ribB.
- Riboflavin => FMN. ATP + Riboflavin <=> ADP + FMN (R00549, EC 2.7.1.26). Catalysed by riboflavin kinase / FMN adenylyltransferase: G5B37_09210.
- FMN => FAD. ATP + FMN <=> Diphosphate + FAD (R00161, EC 2.7.7.2). Catalysed by riboflavin kinase / FMN adenylyltransferase: G5B37_09210.

Name of this pathway: Riboflavin metabolism - Rasiella rasia
KEGG pathway mgel00740
Class: Metabolism > Metabolism of cofactors and vitamins
